Ectoine biosynthesis in Photorhabdus thracensis

Class: Amine and polyamine biosynthesis. Proteins placed by automatic annotation (unreviewed entries).

Sub-pathway: L-ectoine from L-aspartate 4-semialdehyde
Step 1 of 3: diaminobutyrate--2-oxoglutarate transaminase (EC 2.6.1.76). Genes: VY86_04640 (A0A0F7LUW7)
  L-2,4-diaminobutanoate + 2-oxoglutarate = L-aspartate 4-semialdehyde + L-glutamate [RHEA:11160]
